A KEGG organism pathway
Organism: Asaia platycodi JCM 25414
The steps and any description are KEGG's general ones. This genome's genes are matched to them by orthology.
Only part of this genome's gene assignments is listed here.

[Reactions]
- L-Methionine => S-Adenosyl-L-methionine. Orthophosphate + Diphosphate + S-Adenosyl-L-methionine <=> ATP + L-Methionine + H2O (R00177, EC 2.5.1.6). Catalysed by S-adenosylmethionine synthetase: metK (JCM25414A_08520).

The pathway described above: Biosynthesis of various plant secondary metabolites - Asaia platycodi JCM 25414
KEGG pathway aply00999
Class: Metabolism > Biosynthesis of other secondary metabolites
